# Lipopolysaccharide biosynthesis - Legionella oakridgensis
KEGG pathway lok00540
Organism: Legionella oakridgensis (Prokaryotes > Bacteria > other Gammaproteobacteria > Legionella)
Projected from a reference pathway through KEGG orthologs, so not all of it need apply to this organism.
Class: Metabolism > Glycan biosynthesis and metabolism

Lipopolysaccharide (LPS) is the major component of the outer membrane of Gram-negative bacteria consisting of three domains: a hydrophobic anchor called lipid A, a non-repeating core oligosaccharide (OS) and a repetitive glycan polymer called O-antigen or O-polysaccharide (O-PS). The enzymes for the biosynthesis of lipid A are well conserved among Gram-negative bacterial species. The core OS connecting lipid A with O-antigen is divided into inner and outer parts. Five core types, K-12 and R1-R4, are identified in Escherichia coli, with the common inner part composed of Kdo (ketodeoxyoctulosonic acid) and Hep (heptose) residues and the outer part made of various sugar residues. O-antigen is the most variable part used for serotyping of pathogenic Escherichia coli, where about 170 types are known. All three domains are involved in toxicity, pathogenicity, antimicrobial resistance and other activities.

KDO2-lipid A biosynthesis, Raetz pathway, LpxL-LpxM type (module M00060, partly present):
1) UDP-N-acetyl-alpha-D-glucosamine => UDP-3-O-(3-hydroxytetradecanoyl)-N-acetylglucosamine. (3R)-3-Hydroxytetradecanoyl-[acyl-carrier protein] + UDP-N-acetyl-alpha-D-glucosamine <=> Acyl-carrier protein + UDP-3-O-(3-hydroxytetradecanoyl)-N-acetylglucosamine (R04567, EC 2.3.1.129). Catalysed by UDP-N-acetylglucosamine acyltransferase: Loa_02337.
2) UDP-3-O-(3-hydroxytetradecanoyl)-N-acetylglucosamine => UDP-3-O-(3-hydroxytetradecanoyl)-D-glucosamine. UDP-3-O-(3-hydroxytetradecanoyl)-N-acetylglucosamine + H2O <=> UDP-3-O-(3-hydroxytetradecanoyl)-D-glucosamine + Acetate (R04587, EC 3.5.1.108). Catalysed by UDP-3-O-[3-hydroxymyristoyl] N-acetylglucosamine deacetylase: Loa_00581.
3) UDP-3-O-(3-hydroxytetradecanoyl)-D-glucosamine => UDP-2,3-bis(3-hydroxytetradecanoyl)glucosamine. UDP-3-O-(3-hydroxytetradecanoyl)-D-glucosamine + (3R)-3-Hydroxytetradecanoyl-[acyl-carrier protein] <=> UDP-2,3-bis(3-hydroxytetradecanoyl)glucosamine + Acyl-carrier protein (R04550, EC 2.3.1.191). Catalysed by UDP-3-O-[3-hydroxymyristoyl] glucosamine N-acyltransferase: Loa_00126.
4) UDP-2,3-bis(3-hydroxytetradecanoyl)glucosamine => Lipid X. UDP-2,3-bis(3-hydroxytetradecanoyl)glucosamine + H2O <=> UMP + Lipid X (R04549, EC 3.6.1.54). Catalysed by UDP-2,3-diacylglucosamine hydrolase: Loa_01550.
5) UDP-2,3-bis(3-hydroxytetradecanoyl)glucosamine + Lipid X => Lipid A disaccharide. UDP-2,3-bis(3-hydroxytetradecanoyl)glucosamine + Lipid X <=> UDP + Lipid A disaccharide (R04606, EC 2.4.1.182). Catalysed by lipid-A-disaccharide synthase: Loa_01607.
6) Lipid A disaccharide => 2,3,2'3'-Tetrakis(3-hydroxytetradecanoyl)-D-glucosaminyl-1,6-beta-D-glucosamine 1,4'-bisphosphate. ATP + Lipid A disaccharide <=> ADP + 2,3,2'3'-Tetrakis(3-hydroxytetradecanoyl)-D-glucosaminyl-1,6-beta-D-glucosamine 1,4'-bisphosphate (R04657, EC 2.7.1.130). Catalysed by tetraacyldisaccharide 4'-kinase: Loa_02192.
7) 2,3,2'3'-Tetrakis(3-hydroxytetradecanoyl)-D-glucosaminyl-1,6-beta-D-glucosamine 1,4'-bisphosphate => 3-Deoxy-D-manno-octulosonyl-lipid IV(A). 2,3,2'3'-Tetrakis(3-hydroxytetradecanoyl)-D-glucosaminyl-1,6-beta-D-glucosamine 1,4'-bisphosphate + CMP-3-deoxy-D-manno-octulosonate <=> 3-Deoxy-D-manno-octulosonyl-lipid IV(A) + CMP (R04658, EC 2.4.99.12). Catalysed by 3-deoxy-D-manno-octulosonic-acid transferase: Loa_00812.
8) 3-Deoxy-D-manno-octulosonyl-lipid IV(A) => KDO2-lipid IVA. 3-Deoxy-D-manno-octulosonyl-lipid IV(A) + CMP-3-deoxy-D-manno-octulosonate <=> KDO2-lipid IVA + CMP (R05074, EC 2.4.99.13). Catalysed by 3-deoxy-D-manno-octulosonic-acid transferase: Loa_00812.
9) KDO2-lipid IVA => Lauroyl-KDO2-lipid IV(A). Dodecanoyl-[acyl-carrier protein] + KDO2-lipid IVA <=> Lauroyl-KDO2-lipid IV(A) + Acyl-carrier protein (R05146, EC 2.3.1.241). Catalysed by Kdo2-lipid IVA lauroyltransferase/acyltransferase: Loa_00427.
10) Lauroyl-KDO2-lipid IV(A) => KDO2-lipid A. Reaction R05075. No gene is listed for this step.

Further reactions:
Lipid IIA => Lipid IIB. Palmitoylphosphatidylcholine + Lipid IIA <=> 2-Acyl-sn-glycero-3-phosphocholine + Lipid IIB (R12206, EC 2.3.1.251). Catalysed by lipid IVA palmitoyltransferase: pagP (Loa_02891).
2,3,2'3'-Tetrakis(3-hydroxytetradecanoyl)-D-glucosaminyl-1,6-beta-D-glucosamine 1,4'-bisphosphate => Lipid IVB. Palmitoylphosphatidylcholine + 2,3,2'3'-Tetrakis(3-hydroxytetradecanoyl)-D-glucosaminyl-1,6-beta-D-glucosamine 1,4'-bisphosphate <=> 2-Acyl-sn-glycero-3-phosphocholine + Lipid IVB (R12187, EC 2.3.1.251). Catalysed by lipid IVA palmitoyltransferase: pagP.
Deacyl-lipid IVA => Deacyl-lipid IVB. Palmitoylphosphatidylcholine + Deacyl-lipid IVA <=> 2-Acyl-sn-glycero-3-phosphocholine + Deacyl-lipid IVB (R12200, EC 2.3.1.251). Catalysed by lipid IVA palmitoyltransferase: pagP.
KDO2-lipid A => C16-KDO2-lipid A. Palmitoylphosphatidylcholine + KDO2-lipid A <=> 2-Acyl-sn-glycero-3-phosphocholine + C16-KDO2-lipid A (R12211, EC 2.3.1.251). Catalysed by lipid IVA palmitoyltransferase: pagP.
D-Arabinose 5-phosphate => 3-Deoxy-D-manno-octulosonate 8-phosphate. 3-Deoxy-D-manno-octulosonate 8-phosphate + Orthophosphate <=> Phosphoenolpyruvate + D-Arabinose 5-phosphate + H2O (R03254, EC 2.5.1.55). Catalysed by 2-dehydro-3-deoxyphosphooctonate aldolase (KDO 8-P synthase): Loa_01444.
3-Deoxy-D-manno-octulosonate 8-phosphate => 3-Deoxy-D-manno-octulosonate. 3-Deoxy-D-manno-octulosonate 8-phosphate + H2O <=> 3-Deoxy-D-manno-octulosonate + Orthophosphate (R03350, EC 3.1.3.45). Catalysed by 3-deoxy-D-manno-octulosonate 8-phosphate phosphatase (KDO 8-P phosphatase): Loa_01918.
3-Deoxy-D-manno-octulosonate => CMP-3-deoxy-D-manno-octulosonate. CTP + 3-Deoxy-D-manno-octulosonate <=> Diphosphate + CMP-3-deoxy-D-manno-octulosonate (R03351, EC 2.7.7.38). Catalysed by 3-deoxy-manno-octulosonate cytidylyltransferase (CMP-KDO synthetase): Loa_00917.
Sedoheptulose 7-phosphate <=> D-glycero-beta-D-manno-Heptose 7-phosphate (R05645, EC 5.3.1.28). Catalysed by D-sedoheptulose 7-phosphate isomerase: Loa_02906.
D-glycero-beta-D-manno-Heptose 1,7-bisphosphate => D-glycero-beta-D-manno-Heptose 1-phosphate. D-glycero-beta-D-manno-Heptose 1,7-bisphosphate + H2O <=> D-glycero-beta-D-manno-Heptose 1-phosphate + Orthophosphate (R05647, EC 3.1.3.82). Catalysed by D-glycero-D-manno-heptose 1,7-bisphosphate phosphatase: Loa_02234.
Sedoheptulose 7-phosphate <=> D-glycero-alpha-D-manno-Heptose 7-phosphate (R09769, EC 5.3.1.28). Catalysed by D-sedoheptulose 7-phosphate isomerase: Loa_02906.
D-glycero-alpha-D-manno-Heptose 1,7-bisphosphate => D-glycero-alpha-D-manno-Heptose 1-phosphate. D-glycero-alpha-D-manno-Heptose 1,7-bisphosphate + H2O <=> D-glycero-alpha-D-manno-Heptose 1-phosphate + Orthophosphate (R09771, EC 3.1.3.83). Catalysed by D-glycero-D-manno-heptose 1,7-bisphosphate phosphatase: Loa_02234.
Octadecanoyl-[acyl-carrier protein] + H. pylori KDO2-lipid IVA <=> Stearoyl-KDO2-lipid IVA + Acyl-carrier protein (R12193, EC 2.3.1.-). Catalysed by Kdo2-lipid IVA lauroyltransferase/acyltransferase: Loa_00427.
D-Arabinose 5-phosphate <=> D-Ribulose 5-phosphate (R01530, EC 5.3.1.13). Catalysed by arabinose-5-phosphate isomerase: Loa_01917.
3-Deoxy-D-manno-octulosonyl-lipid IV(A) + CMP-3-deoxy-D-manno-octulosonate <=> Di[3-deoxy-D-manno-octulosonyl]-lipid IV(A) + CMP (R06285, EC 2.4.99.13). Catalysed by 3-deoxy-D-manno-octulosonic-acid transferase: Loa_00812.

Other genes on the map:
Loa_00667: ADP-heptose:LPS heptosyltransferase [K02843; EC 2.4.99.24]
Loa_00668: lipid A core - O-antigen ligase-related enzyme [K02847; EC 2.4.99.26]
